Cc03_g09600 targets
Coffea canephora, PlantRegMap

Method: promoter scan with the factor's binding motif, no further support

Genes with the motif in their promoter (396):
Cc00_g00440, Cc00_g01220, Cc00_g02980, Cc00_g03010, Cc00_g03940, Cc00_g04040, Cc00_g04170, Cc00_g05210, Cc00_g05800, Cc00_g06040, Cc00_g06540, Cc00_g06870, Cc00_g07580, Cc00_g07710, Cc00_g08310, Cc00_g08350, Cc00_g08430, Cc00_g08660, Cc00_g08790, Cc00_g08850, Cc00_g09100, Cc00_g09230, Cc00_g09500, Cc00_g11120, Cc00_g12100,
Cc00_g12470, Cc00_g13000, Cc00_g14190, Cc00_g15520, Cc00_g16070, Cc00_g17900, Cc00_g18480, Cc00_g18670, Cc00_g19610, Cc00_g21760, Cc00_g21830, Cc00_g24270, Cc00_g26160, Cc00_g26170, Cc00_g26390, Cc00_g26790, Cc00_g27420, Cc00_g29020, Cc00_g30470, Cc00_g30980, Cc00_g33850, Cc00_g34220, Cc00_g34530, Cc00_g34690, Cc01_g03720,
Cc01_g03730, Cc01_g03850, Cc01_g04370, Cc01_g05130, Cc01_g05320, Cc01_g05780, Cc01_g06170, Cc01_g06370, Cc01_g06590, Cc01_g06750, Cc01_g08420, Cc01_g08850, Cc01_g09680, Cc01_g09980, Cc01_g10920, Cc01_g11220, Cc01_g11350, Cc01_g12470, Cc01_g13170, Cc01_g13760, Cc01_g14160, Cc01_g14410, Cc01_g14620, Cc01_g15130, Cc01_g18800,
Cc01_g18950, Cc01_g19090, Cc01_g20670, Cc01_g21230, Cc01_g21810, Cc02_g00410, Cc02_g01310, Cc02_g01450, Cc02_g01700, Cc02_g01800, Cc02_g02760, Cc02_g02860, Cc02_g03120, Cc02_g04340, Cc02_g05410, Cc02_g05790, Cc02_g05940, Cc02_g05970, Cc02_g06490, Cc02_g07180, Cc02_g08670, Cc02_g09090, Cc02_g09820, Cc02_g09830, Cc02_g10970,
Cc02_g11530, Cc02_g12200, Cc02_g12320, Cc02_g12430, Cc02_g12530, Cc02_g13330, Cc02_g13510, Cc02_g13580, Cc02_g13700, Cc02_g15220, Cc02_g15910, Cc02_g16370, Cc02_g17240, Cc02_g18410, Cc02_g19010, Cc02_g20500, Cc02_g20550, Cc02_g21450, Cc02_g23060, Cc02_g23670, Cc02_g24670, Cc02_g24830, Cc02_g25860, Cc02_g26020, Cc02_g26710,
Cc02_g27160, Cc02_g27870, Cc02_g27970, Cc02_g29980, Cc02_g30380, Cc02_g30850, Cc02_g31210, Cc02_g31350, Cc02_g31950, Cc02_g32360, Cc02_g33930, Cc02_g36170, Cc02_g36510, Cc02_g37520, Cc02_g38330, Cc02_g39160, Cc03_g00320, Cc03_g01300, Cc03_g01400, Cc03_g01680, Cc03_g05270, Cc03_g05280, Cc03_g07100, Cc03_g07120, Cc03_g07730,
Cc03_g08120, Cc03_g08290, Cc03_g08480, Cc03_g08900, Cc03_g08910, Cc03_g09160, Cc03_g09450, Cc03_g09570, Cc03_g09920, Cc03_g12070, Cc03_g12430, Cc04_g01480, Cc04_g02260, Cc04_g02270, Cc04_g02580, Cc04_g02610, Cc04_g03160, Cc04_g03240, Cc04_g03250, Cc04_g03560, Cc04_g04470, Cc04_g05310, Cc04_g05320, Cc04_g05330, Cc04_g05520,
Cc04_g05660, Cc04_g06600, Cc04_g07020, Cc04_g07410, Cc04_g08250, Cc04_g08630, Cc04_g10100, Cc04_g11730, Cc04_g12670, Cc04_g13450, Cc04_g14600, Cc04_g14850, Cc04_g15580, Cc04_g15850, Cc04_g15960, Cc04_g16130, Cc04_g16870, Cc04_g16910, Cc05_g01630, Cc05_g02250, Cc05_g02570, Cc05_g02640, Cc05_g02820, Cc05_g03950, Cc05_g04120,
Cc05_g04140, Cc05_g04160, Cc05_g04180, Cc05_g04200, Cc05_g04220, Cc05_g04470, Cc05_g05220, Cc05_g05510, Cc05_g06050, Cc05_g06110, Cc05_g06880, Cc05_g08000, Cc05_g08410, Cc05_g09140, Cc05_g09180, Cc05_g10060, Cc05_g10930, Cc05_g11400, Cc05_g12510, Cc05_g12930, Cc05_g13220, Cc05_g14080, Cc05_g15510, Cc05_g15930, Cc06_g01080,
Cc06_g02250, Cc06_g02620, Cc06_g02840, Cc06_g03160, Cc06_g03380, Cc06_g03950, Cc06_g03960, Cc06_g05030, Cc06_g05140, Cc06_g06490, Cc06_g07110, Cc06_g07690, Cc06_g08390, Cc06_g08930, Cc06_g09960, Cc06_g11430, Cc06_g12600, Cc06_g12960, Cc06_g13030, Cc06_g13770, Cc06_g14870, Cc06_g14920, Cc06_g15020, Cc06_g17390, Cc06_g17570,
Cc06_g17690, Cc06_g18420, Cc06_g19730, Cc06_g21270, Cc06_g22040, Cc06_g22150, Cc06_g23450, Cc06_g23590, Cc07_g00100, Cc07_g00110, Cc07_g00200, Cc07_g00360, Cc07_g00480, Cc07_g01340, Cc07_g02020, Cc07_g02070, Cc07_g02670, Cc07_g02770, Cc07_g02970, Cc07_g03620, Cc07_g04040, Cc07_g04560, Cc07_g04600, Cc07_g04830, Cc07_g05690,
Cc07_g06060, Cc07_g06240, Cc07_g06750, Cc07_g06930, Cc07_g06970, Cc07_g07710, Cc07_g08450, Cc07_g09360, Cc07_g09590, Cc07_g09810, Cc07_g09820, Cc07_g11120, Cc07_g12330, Cc07_g12370, Cc07_g12550, Cc07_g12960, Cc07_g13440, Cc07_g14450, Cc07_g15230, Cc07_g16080, Cc07_g18600, Cc07_g18700, Cc07_g19080, Cc07_g19900, Cc07_g21400,
Cc08_g01700, Cc08_g02550, Cc08_g03010, Cc08_g05960, Cc08_g06350, Cc08_g06680, Cc08_g06970, Cc08_g08390, Cc08_g08510, Cc08_g10540, Cc08_g11160, Cc08_g11890, Cc08_g11900, Cc08_g12200, Cc08_g13370, Cc08_g14660, Cc08_g14800, Cc08_g14960, Cc08_g15230, Cc08_g16070, Cc08_g16580, Cc08_g17060, Cc09_g00630, Cc09_g01260, Cc09_g01530,
Cc09_g02050, Cc09_g02090, Cc09_g02330, Cc09_g03070, Cc09_g04200, Cc09_g05210, Cc09_g06180, Cc09_g06410, Cc09_g06570, Cc09_g06700, Cc09_g06850, Cc09_g06980, Cc09_g07530, Cc09_g09460, Cc10_g00760, Cc10_g01010, Cc10_g01500, Cc10_g02510, Cc10_g02950, Cc10_g02960, Cc10_g02980, Cc10_g03260, Cc10_g03810, Cc10_g04380, Cc10_g05530,
Cc10_g06870, Cc10_g06990, Cc10_g07520, Cc10_g08960, Cc10_g09680, Cc10_g10060, Cc10_g10700, Cc10_g11410, Cc10_g12160, Cc10_g15040, Cc10_g15050, Cc10_g15510, Cc10_g15880, Cc10_g16280, Cc11_g00200, Cc11_g00360, Cc11_g01680, Cc11_g01900, Cc11_g02050, Cc11_g02070, Cc11_g02780, Cc11_g03020, Cc11_g03190, Cc11_g05040, Cc11_g05630,
Cc11_g05910, Cc11_g06370, Cc11_g07070, Cc11_g07320, Cc11_g07510, Cc11_g09320, Cc11_g09850, Cc11_g09980, Cc11_g10100, Cc11_g10140, Cc11_g10930, Cc11_g11370, Cc11_g11510, Cc11_g12530, Cc11_g13870, Cc11_g14030, Cc11_g15130, Cc11_g15260, Cc11_g15400, Cc11_g16870, Cc11_g17120
